# CKS1B
Organism: Homo sapiens
Evidence: text mining, prediction, high-throughput screens or automatic expansion of pathway diagrams; not curated as such by hand
Identifier: P61024
Protein name: Cyclin-dependent kinases regulatory subunit 1

Text-mined or predicted regulation:
- GLI2 (Transcription activator GLI2) induces transcription of CKS1B [TFactS, DoRothEA confidence D; PMID 14691458]
- Transcription factors without a cited paper, each regulates transcription of CKS1B: CEBPZ, SP2, SREBF1 [ReMap, DoRothEA confidence D]; E2F4 [ENCODE-proximal, RegNetwork, TRED, DoRothEA confidence D]; EGR1, TFAP2C [PAZAR, DoRothEA confidence D]; ELK4, FOS, MAX, MXI1, NFYA, NFYB, SP1, STAT3, TCF4 [ENCODE-proximal]; IRF3 [ENCODE-proximal, ReMap, DoRothEA confidence D]